IMP biosynthesis via de novo pathway in Actinocatenispora sera

Class: Purine metabolism. Proteins placed by automatic annotation (unreviewed entries).

Sub-pathway: IMP from 5-formamido-1-(5-phospho-D-ribosyl)imidazole-4-carboxamide
Step 1 of 1: IMP cyclohydrolase (EC 3.5.4.10); phosphoribosylaminoimidazolecarboxamide formyltransferase (EC 2.1.2.3). Genes: purH (Asera_22480, A0A810KY36)
  IMP + H2O = 5-formamido-1-(5-phospho-D-ribosyl)imidazole-4-carboxamide [RHEA:18445]
  (6R)-10-formyltetrahydrofolate + 5-amino-1-(5-phospho-beta-D-ribosyl)imidazole-4-carboxamide = 5-formamido-1-(5-phospho-D-ribosyl)imidazole-4-carboxamide + (6S)-5,6,7,8-tetrahydrofolate [RHEA:22192]

Sub-pathway: N(1)-(5-phospho-D-ribosyl)glycinamide from 5-phospho-alpha-D-ribose 1-diphosphate
Step 1 of 2: amidophosphoribosyltransferase (EC 2.4.2.14). Genes: purF (Asera_09100, A0A810KWH2)
  5-phospho-beta-D-ribosylamine + L-glutamate + diphosphate = 5-phospho-alpha-D-ribose 1-diphosphate + L-glutamine + H2O [RHEA:14905]
Step 2 of 2: phosphoribosylamine--glycine ligase (EC 6.3.4.13). Genes: purD (Asera_09280, A0A810KUH0)
  5-phospho-beta-D-ribosylamine + glycine + ATP = N(1)-(5-phospho-beta-D-ribosyl)glycinamide + ADP + phosphate + H(+) [RHEA:17453]

Sub-pathway: N(2)-formyl-N(1)-(5-phospho-D-ribosyl)glycinamide from N(1)-(5-phospho-D-ribosyl)glycinamide (10-formyl THF route)
Step 1 of 1: phosphoribosylglycinamide formyltransferase 1 (EC 2.1.2.2). Genes: purN (Asera_22470, A0A810L050)
  N(1)-(5-phospho-beta-D-ribosyl)glycinamide + (6R)-10-formyltetrahydrofolate = N(2)-formyl-N(1)-(5-phospho-beta-D-ribosyl)glycinamide + (6S)-5,6,7,8-tetrahydrofolate + H(+) [RHEA:15053]

Sub-pathway: 5-amino-1-(5-phospho-D-ribosyl)imidazole from N(2)-formyl-N(1)-(5-phospho-D-ribosyl)glycinamide
Step 1 of 2: phosphoribosylformylglycinamidine synthase (EC 6.3.5.3). Genes: purS (Asera_09210, A0A810KU95), purL_1 (Asera_09190, A0A810KX23)
  N(2)-formyl-N(1)-(5-phospho-beta-D-ribosyl)glycinamide + L-glutamine + ATP + H2O = 2-formamido-N(1)-(5-O-phospho-beta-D-ribosyl)acetamidine + L-glutamate + ADP + phosphate + H(+) [RHEA:17129]
Step 1 of 2: phosphoribosylformylglycinamidine synthase (EC 6.3.5.3); glutaminase (EC 3.5.1.2). Genes: purL_2 (Asera_09200, A0A810KWI5)
  N(2)-formyl-N(1)-(5-phospho-beta-D-ribosyl)glycinamide + L-glutamine + ATP + H2O = 2-formamido-N(1)-(5-O-phospho-beta-D-ribosyl)acetamidine + L-glutamate + ADP + phosphate + H(+) [RHEA:17129]
  L-glutamine + H2O = L-glutamate + NH4(+) [RHEA:15889]
Step 2 of 2: phosphoribosylformylglycinamidine cyclo-ligase (EC 6.3.3.1). Genes: purM (Asera_09090, A0A810KX14)
  2-formamido-N(1)-(5-O-phospho-beta-D-ribosyl)acetamidine + ATP = 5-amino-1-(5-phospho-beta-D-ribosyl)imidazole + ADP + phosphate + H(+) [RHEA:23032]

Sub-pathway: 5-amino-1-(5-phospho-D-ribosyl)imidazole-4-carboxylate from 5-amino-1-(5-phospho-D-ribosyl)imidazole (N5-CAIR route)
Step 1 of 2: 5-(carboxyamino)imidazole ribonucleotide synthase (EC 6.3.4.18). Genes: purK (Asera_24730, A0A810L0D0)
  5-amino-1-(5-phospho-beta-D-ribosyl)imidazole + hydrogencarbonate + ATP = 5-carboxyamino-1-(5-phospho-D-ribosyl)imidazole + ADP + phosphate + 2 H(+) [RHEA:19317]
Step 2 of 2: 5-(carboxyamino)imidazole ribonucleotide mutase (EC 5.4.99.18). Genes: purE (Asera_24740, A0A810L1M8)
  5-carboxyamino-1-(5-phospho-D-ribosyl)imidazole + H(+) = 5-amino-1-(5-phospho-D-ribosyl)imidazole-4-carboxylate [RHEA:13193]

Sub-pathway: 5-amino-1-(5-phospho-D-ribosyl)imidazole-4-carboxamide from 5-amino-1-(5-phospho-D-ribosyl)imidazole-4-carboxylate
Step 1 of 2: phosphoribosylaminoimidazolesuccinocarboxamide synthase (EC 6.3.2.6). Genes: purC (Asera_30320, A0A810L0K3)
  5-amino-1-(5-phospho-D-ribosyl)imidazole-4-carboxylate + L-aspartate + ATP = (2S)-2-[5-amino-1-(5-phospho-beta-D-ribosyl)imidazole-4-carboxamido]succinate + ADP + phosphate + 2 H(+) [RHEA:22628]
Step 2 of 2: adenylosuccinate lyase (EC 4.3.2.2). Genes: Asera_09240 (A0A810KWV2)
  (2S)-2-[5-amino-1-(5-phospho-beta-D-ribosyl)imidazole-4-carboxamido]succinate = 5-amino-1-(5-phospho-beta-D-ribosyl)imidazole-4-carboxamide + fumarate [RHEA:23920]
  N(6)-(1,2-dicarboxyethyl)-AMP = fumarate + AMP [RHEA:16853]
